One subsystem of sjapgem S.japonica carotenoid curated, a genome-scale metabolic model of Saccharina japonica: 5 reactions and 8 genes.

1. [cysteine desulfurase]-S-sulfanylcysteine:[acceptor protein]-cysteine sulfurtransferase
   an S-sulfanyl-[cysteine desulfurase]-[disordered-form scaffold protein] complex -> a [cysteine desulfurase]-S-sulfanyl-[disordered-form scaffold protein] complex  (cytosol)
   Genes: (SJ17324) or (SJ04060) or (SJ09474) or (SJ19133) or (SJ03223) or (SJ13485)

2. L-cysteine desulfurase
   L-cysteine + a [cysteine desulfurase]-S-sulfanyl-[disordered-form scaffold protein] complex -> L-alanine + an S-sulfanyl-[cysteine desulfurase]-S-sulfanyl-[disordered-form scaffold protein] complex  (cytosol)
   Genes: (SJ17324) or (SJ04060) or (SJ09474) or (SJ19133) or (SJ03223) or (SJ13485)

3. [cysteine desulfurase]-S-sulfanylcysteine:[acceptor protein]-cysteine sulfurtransferase
   an S-sulfanyl-[cysteine desulfurase]-S-sulfanyl-[disordered-form scaffold protein] complex -> a [cysteine desulfurase]-(S-sulfanyl)2-[disordered-form scaffold protein] complex  (cytosol)
   Genes: (SJ17324) or (SJ04060) or (SJ09474) or (SJ19133) or (SJ03223) or (SJ13485)

4. RXN-14387
   a [cysteine desulfurase]-(S-sulfanyl)2-[disordered-form scaffold protein] complex + 2 Fe3+ -> a [cysteine desulfurase]-[scaffold protein-(2Fe-2S)] complex  (cytosol)
   Genes: (SJ14397) or (SJ19327)

5. cysteine desulfurase
   an [L-cysteine desulfurase] + L-cysteine -> an S-sulfanyl-[L-cysteine desulfurase] + L-alanine  (cytosol)
   Genes: (SJ17324) or (SJ04060) or (SJ09474) or (SJ19133) or (SJ03223) or (SJ13485)

Genes: SJ17324, SJ04060, SJ09474, SJ19133, SJ03223, SJ13485, SJ14397, SJ19327

Subsystem: [2Fe-2S] iron-sulfur cluster biosynthesis